# Chlorocyclohexane and chlorobenzene degradation - Streptomyces solicamelliae
KEGG pathway ssoc00361
Organism: Streptomyces solicamelliae (Prokaryotes > Bacteria > Actinomycetota > Streptomyces)
Projected from a reference pathway through KEGG orthologs, so not all of it need apply to this organism.
Class: Metabolism > Xenobiotics biodegradation and metabolism

[Reactions]
1,3,4,6-Tetrachloro-1,4-cyclohexadiene => 2,4,5-Trichloro-2,5-cyclohexadiene-1-ol. 1,3,4,6-Tetrachloro-1,4-cyclohexadiene + H2O <=> 2,4,5-Trichloro-2,5-cyclohexadiene-1-ol + Hydrochloric acid (R05369, EC 3.8.1.5). Catalysed by haloalkane dehalogenase: ABZO31_33910.
2,4,5-Trichloro-2,5-cyclohexadiene-1-ol => 2,5-Dichloro-2,5-cyclohexadiene-1,4-diol. 2,4,5-Trichloro-2,5-cyclohexadiene-1-ol + H2O <=> 2,5-Dichloro-2,5-cyclohexadiene-1,4-diol + Hydrochloric acid (R05370, EC 3.8.1.5). Catalysed by haloalkane dehalogenase: ABZO31_33910.
2,5-Dichloro-carboxymethylenebut-2-en-4-olide => 2,5-Dichloro-4-oxohex-2-enedioate. 2,5-Dichloro-carboxymethylenebut-2-en-4-olide + H2O <=> 2,5-Dichloro-4-oxohex-2-enedioate (R06835, EC 3.1.1.45). Catalysed by carboxymethylenebutenolidase: ABZO31_02330.
cis-2-Chloro-4-carboxymethylenebut-2-en-1,4-olide => 2-Chloromaleylacetate. cis-2-Chloro-4-carboxymethylenebut-2-en-1,4-olide + H2O <=> 2-Chloromaleylacetate (R05511, EC 3.1.1.45). Catalysed by carboxymethylenebutenolidase: ABZO31_02330.
trans-4-Carboxymethylenebut-2-en-4-olide => 2-Maleylacetate. trans-4-Carboxymethylenebut-2-en-4-olide + H2O <=> 2-Maleylacetate (R06838, EC 3.1.1.45). Catalysed by carboxymethylenebutenolidase: ABZO31_02330.
cis-4-Carboxymethylenebut-2-en-4-olide => 2-Maleylacetate. cis-4-Carboxymethylenebut-2-en-4-olide + H2O <=> 2-Maleylacetate (R03893, EC 3.1.1.45). Catalysed by carboxymethylenebutenolidase: ABZO31_02330.
Protoanemonin => cis-Acetylacrylate. Protoanemonin + H2O <=> cis-Acetylacrylate (R05510, EC 3.1.1.45). Catalysed by carboxymethylenebutenolidase: ABZO31_02330.
beta-1,2,3,4,5,6-Hexachlorocyclohexane => beta-2,3,4,5,6-Pentachlorocyclohexanol. beta-1,2,3,4,5,6-Hexachlorocyclohexane + H2O <=> beta-2,3,4,5,6-Pentachlorocyclohexanol + Hydrochloric acid (R07669, EC 3.8.1.5). Catalysed by haloalkane dehalogenase: ABZO31_33910.
beta-2,3,4,5,6-Pentachlorocyclohexanol => beta-2,3,5,6-Tetrachloro-1,4-cyclohexanediol. beta-2,3,4,5,6-Pentachlorocyclohexanol + H2O <=> beta-2,3,5,6-Tetrachloro-1,4-cyclohexanediol + Hydrochloric acid (R07670, EC 3.8.1.5). Catalysed by haloalkane dehalogenase: ABZO31_33910.
2,3,5-Trichlorodienelactone => 2,3,5-Trichloromaleylacetate. 2,3,5-Trichlorodienelactone + H2O <=> 2,3,5-Trichloromaleylacetate (R09136, EC 3.1.1.45). Catalysed by carboxymethylenebutenolidase: ABZO31_02330.
